Pathway: Protein export - Baudoinia panamericana
KEGG pathway bcom03060
Organism: Baudoinia panamericana (Eukaryotes > Fungi > Ascomycetes > Dothideomycetes)
Projected from a reference pathway through KEGG orthologs, so not all of it need apply to this organism.
Only part of this genome's gene assignments is listed here.
Class: Genetic Information Processing > Folding, sorting and degradation

[Genes]
BAUCODRAFT_126369: hypothetical protein [K01551; EC 7.3.2.7, 7.3.-.-]
BAUCODRAFT_93699: hypothetical protein [K03106; EC 3.6.5.4]
BAUCODRAFT_74344: hypothetical protein [K03217]
BAUCODRAFT_66434: hypothetical protein [K07342]
BAUCODRAFT_63946: hypothetical protein [K09490; EC 5.6.1.10]
BAUCODRAFT_50634: hypothetical protein [K09647; EC 3.4.21.-]
BAUCODRAFT_50487: hypothetical protein [K09648; EC 3.4.21.-]
BAUCODRAFT_70365: hypothetical protein [K10956]
BAUCODRAFT_68054: hypothetical protein [K12946; EC 3.4.-.-]
BAUCODRAFT_125703: hypothetical protein [K13280; EC 3.4.21.89]
BAUCODRAFT_121727: hypothetical protein [K22384]
BAUCODRAFT_123531: hypothetical protein [K22386]
BAUCODRAFT_147254: hypothetical protein [K23387]
BAUCODRAFT_33139: hypothetical protein [K23388]
